Organism: Cicer arietinum

Inferred computationally, by protein orthology, from the curated rice pathway; names of forms and residue numbers follow that pathway's proteins.

Steps, following the curated links (steps without a link are placed after those that make their inputs):

Step 1. cystathionine beta-lyase
Reaction: H2O + CYSTA → L-homocysteine + NH3 + PYR
Location: plastid stroma
Catalysed by: aminotransferase (LOC_OS11G35040.1) [cytosol]
Where:
  CYSTA = cystathionine
  PYR = pyruvate
  aminotransferase (LOC_OS11G35040.1) = any of Ca_22555, Ca_20178
Followed by: step 2, step 3

Step 2. 5-methyltetrahydropteroyltriglutamate--homocysteine S-methyltransferase
Reaction: LHCYS + 5-methyltetrahydropteroyltri-L-glutamate → L-Met + tetrahydropteroyltri-L-glutamate
Location: cytosol
Catalysed by: Homologues of 5-methyltetrahydropteroyltriglutamate--homocysteine methyltransferase (LOC_OS12G42876.1), 5-methyltetrahydropteroyltriglutamate-homocysteine S-methyltransferase activity (EC 2.1.1.14)
Where:
  LHCYS = L-homocysteine
  5-methyltetrahydropteroyltri-L-glutamate = 5-methyltetrahydropteroyltri-L-glutamic acid
  L-Met = L-methionine zwitterion
  tetrahydropteroyltri-L-glutamate = tetrahydropteroyltri-L-glutamic acid
  Homologues of 5-methyltetrahydropteroyltriglutamate--homocysteine methyltransferase (LOC_OS12G42876.1) = any of Ca_07566, Ca_20936, Ca_08214
Leads on, in another pathway, to: Methionine adenosyltransferase

Step 3. S-methyl-L-methionine+L-homocysteine->L-methionine
Reaction: LHCYS + SMM → L-Met
Location: cytosol
Catalysed by: homocysteine S-methyltransferase, S-adenosylmethionine-homocysteine S-methyltransferase activity (EC 2.1.1.10)
Where:
  SMM = S-methyl-L-methionine zwitterion
  homocysteine S-methyltransferase = any of Ca_23951, Homologues of homocysteine S-methyltransferase protein (LOC_OS12G41390.1)
  Homologues of homocysteine S-methyltransferase protein (LOC_OS12G41390.1) = any of Ca_04568, Ca_07399
Follows, from another pathway: Methionine S-methyltransferase
Leads on, in another pathway, to: Methionine S-methyltransferase

Step 4. homoserine kinase
Reaction: homoserine + ATP → O-phospho-L-homoserine + ADP
Location: plastid stroma
Catalysed by: Ca_04479 [cytosol], homoserine kinase activity (EC 2.7.1.39)
Where:
  homoserine = L-homoserine
Follows, from another pathway: homoserine dehydrogenase
Leads on, in another pathway, to: threonine synthase

Step 5. homocysteine S-methyltransferase
Reaction: LHCYS + AdoMet → AdoHcy + L-Met
Location: cytosol
Catalysed by: homocysteine S-methyltransferase
Where:
  AdoMet = S-adenosyl-L-methionine zwitterion
  AdoHcy = S-adenosyl-L-homocysteine zwitterion

Members (9): Ca_04479, Ca_04568, Ca_07399, Ca_07566, Ca_08214, Ca_20178, Ca_20936, Ca_22555, Ca_23951

Name of the pathway: Methionine biosynthesis II
Plant Reactome R-CAR-1119400; GO: L-methionine biosynthetic process (GO:0071265)

Part of: Amino acid biosynthesis